Organism: Gopherus agassizii. Proteins placed by automatic annotation (unreviewed entries).

Sub-pathway: acetoacetyl-CoA from succinyl-CoA
Step 1 of 1: 3-oxoacid CoA-transferase (EC 2.8.3.5). Genes: ENSGAGG00000019449.1 (A0A452IFI9)
  a 3-oxo acid + succinyl-CoA = a 3-oxoacyl-CoA + succinate [RHEA:24564]
  acetoacetate + succinyl-CoA = acetoacetyl-CoA + succinate [RHEA:25480]

Pathway: succinyl-CoA degradation (ketone metabolism) in Gopherus agassizii.
